Organism: Aestuariispira ectoiniformans SWCN16, genome GCF_025136295.1 (Alphaproteobacteria); 1 of 7 orthologous groups of one pathway present.

- DotG, Type IVB secretion/DNA transfer system protein DotG/IcmE, contains pentapeptide repeats (COG1357): IF205_RS02000 (WP_259781617.1, 259 aa)
Not found in this genome: DotC (COG6034), DotD (COG6035), DotE (COG6036), DotF (COG6037), DotH (COG6038), DotN (COG6039)

Pathway or system: Type IVB secretion/DNA transfer system.
